Threonine biosynthesis in Morganella morganii sub morganii KT

Genome GCF_000286435.2 (Gammaproteobacteria); 3 of 3 orthologous groups present.

- ThrB, Homoserine kinase (COG0083; EC 2.7.1.39): MU9_RS04365 (WP_004242121.1, 310 aa)
- SrkA, Homoserine kinase (COG2334; EC 2.7.1.39): MU9_RS03380 (WP_004236526.1, 331 aa)
- ThrC, Threonine synthase (COG0498; EC 4.2.3.1): MU9_RS04370 (WP_004237115.1, 430 aa)
